Organism: Mycobacterium lepromatosis. Proteins placed by automatic annotation (unreviewed entries).

Sub-pathway: dUMP from dCTP
Step 1 of 1: dCTP deaminase (dUMP-forming) (EC 3.5.4.30). Genes: dcd (MLPM_2507, A0A0F4EP31)
  dCTP + 2 H2O = dUMP + NH4(+) + diphosphate [RHEA:19205]

Sub-pathway: dUMP from dCTP (dUTP route)
Step 2 of 2: dUTP diphosphatase (EC 3.6.1.23). Genes: dut (MLPM_1028, A0A0F4ERE1)
  dUTP + H2O = dUMP + diphosphate + H(+) [RHEA:10248]

Pathway: dUMP biosynthesis (pyrimidine metabolism) in Mycobacterium lepromatosis.
